Organism: Thermostaphylospora chromogena. Proteins placed by automatic annotation (unreviewed entries).

Sub-pathway: UDP-alpha-D-glucuronate from UDP-alpha-D-glucose
Step 1 of 1: UDP-glucose 6-dehydrogenase (EC 1.1.1.22). Genes: SAMN04489764_2475 (A0A1H1EH12)
  UDP-alpha-D-glucose + 2 NAD(+) + H2O = UDP-alpha-D-glucuronate + 2 NADH + 3 H(+) [RHEA:23596]

Pathway: UDP-alpha-D-glucuronate biosynthesis (nucleotide-sugar biosynthesis) in Thermostaphylospora chromogena.
